UDP-alpha-D-glucuronate biosynthesis in Vibrio casei

Class: Nucleotide-sugar biosynthesis. Proteins placed by automatic annotation (unreviewed entries).

Sub-pathway: UDP-alpha-D-glucuronate from UDP-alpha-D-glucose
Step 1 of 1: UDP-glucose 6-dehydrogenase (EC 1.1.1.22). Genes: CIK83_17700 (A0A368LFG1)
  UDP-alpha-D-glucose + 2 NAD(+) + H2O = UDP-alpha-D-glucuronate + 2 NADH + 3 H(+) [RHEA:23596]
